Path2Models BMID000000140497: Vitamin B6 metabolism
Organism: Krokinobacter sp. (strain 4H-3-7-5)
15 reactions and 12 genes.
The model assigns no subsystems; reactions are grouped by the KEGG pathway of their KEGG reaction, so a group may be only a fragment of its pathway. Arrows are two-way because the pipeline did not curate directions.

1. Pyridoxamine-5'-phosphate:oxygen oxidoreductase (deaminating) (MNXR4532_i), EC 1.4.3.5
   H2O + pyridoxamine 5'-phosphate(1-) + dioxygen ⇌ NH4(+) + pyridoxal 5'-phosphate + hydrogen peroxide  (intracellular)
   Genes: Krodi_2858 or MetaCyc_GHAF_2912_MONOMER

2. Pyridoxamine:oxygen oxidoreductase (deaminating) (MNXR14875_i), EC 1.4.3.5
   H2O + dioxygen + pyridoxaminium(1+) ⇌ NH4(+) + hydrogen peroxide + pyridoxal  (intracellular)
   Genes: Krodi_2858

3. Pyridoxine:oxygen oxidoreductase (deaminating) (MNXR4540_i), EC 1.1.3.12, 1.4.3.5
   dioxygen + pyridoxine ⇌ hydrogen peroxide + pyridoxal  (intracellular)
   Genes: Krodi_2858

4. Pyridoxine:NADP+ 4-oxidoreductase (MNXR6914_i), EC 1.1.1.65
   H(+) + pyridoxal + NADPH ⇌ pyridoxine + NADP(+)  (intracellular)
   Genes: Krodi_2858

5. ATP:pyridoxine 5'-phosphotransferase (MNXR4539_i), EC 2.7.1.-, 2.7.1.35
   H(+) + pyridoxine 5'-phosphate(2-) + ADP ⇌ ATP + pyridoxine  (intracellular)

6. ATP:pyridoxal 5'-phosphotransferase (MNXR4538_i), EC 2.7.1.35
   H(+) + pyridoxal 5'-phosphate + ADP ⇌ ATP + pyridoxal  (intracellular)

7. Pyridoxine 5-phosphate:oxygen oxidoreductase (MNXR4138_i), EC 1.4.3.5
   dioxygen + pyridoxine 5'-phosphate(2-) ⇌ pyridoxal 5'-phosphate + hydrogen peroxide  (intracellular)
   Genes: Krodi_2858 or MetaCyc_GHAF_2912_MONOMER

8. pyridoxine 5'-phosphate synthase (MNXR8716_i), EC 2.6.99.2
   H(+) + 2 H2O + pyridoxine 5'-phosphate(2-) + phosphate ⇌ 3-ammonio-2-oxopropyl phosphate(1-) + 1-deoxy-D-xylulose 5-phosphate(2-)  (intracellular)
   Genes: Krodi_0830 or MetaCyc_GHAF_844_MONOMER

9. R07406 (MNXR60406_i), EC 1.1.1.262
   2 H(+) + (2S)-2-amino-3-oxo-4-(phosphonatooxy)butanoate ⇌ 3-ammonio-2-oxopropyl phosphate(1-) + CO(2)  (intracellular)

10. ATP:pyridoxal 5'-phosphotransferase (MNXR4534_i), EC 2.7.1.35
   H(+) + pyridoxamine 5'-phosphate(1-) + ADP ⇌ ATP + pyridoxaminium(1+)  (intracellular)

11. O-Phospho-4-hydroxy-L-threonine phospho-lyase (adding water) (MNXR239_i), EC 4.2.3.1
   H2O + 4-(phosphonooxy)-L-threonine ⇌ 4-hydroxy-L-threonine + phosphate  (intracellular)
   Genes: Krodi_0263 or Krodi_2275

12. NAD-dependent threonine 4-phosphate dehydrogenase (MNXR56517_i), EC 1.1.1.262
   2 H(+) + NADH(2-) + (2S)-2-amino-3-oxo-4-(phosphonatooxy)butanoate ⇌ 4-(phosphonooxy)-L-threonine + NAD(+)  (intracellular)
   Genes: Krodi_0666 or MetaCyc_GHAF_677_MONOMER

13. 4-phospho-D-erythronate:NAD+ 2-oxidoreductase (MNXR4160_i), EC 1.1.1.290
   H(+) + NADH(2-) + (R)-3-hydroxy-2-oxo-4-(phosphonatoooxy)butanoate ⇌ 4-O-phosphonato-D-erythronate(3-) + NAD(+)  (intracellular)
   Genes: MetaCyc_GHAF_2503_MONOMER

14. D-erythrose 4-phosphate:NAD+ oxidoreductase (MNXR1822_i), EC 1.2.1.72
   H2O + D-erythrose 4-phosphate(2-) + NAD(+) ⇌ 2 H(+) + NADH(2-) + 4-O-phosphonato-D-erythronate(3-)  (intracellular)
   Genes: MetaCyc_GHAF_2900_MONOMER

15. O-Phospho-4-hydroxy-L-threonine:2-oxoglutarate aminotransferase (MNXR32039_i), EC 2.6.1.52
   2-oxoglutarate + 4-(phosphonooxy)-L-threonine ⇌ (R)-3-hydroxy-2-oxo-4-(phosphonatoooxy)butanoate + L-glutamate  (intracellular)
   Genes: Krodi_2454 or MetaCyc_GHAF_2504_MONOMER